CDP-diacylglycerol biosynthesis in Capitella teleta

Class: Phospholipid metabolism. Proteins placed by automatic annotation (unreviewed entries).

Sub-pathway: CDP-diacylglycerol from sn-glycerol 3-phosphate
Step 3 of 3: phosphatidate cytidylyltransferase (EC 2.7.7.41). Genes: CapteG161806 (R7U0M6), CapteG92307 (R7U9M4)
  a 1,2-diacyl-sn-glycero-3-phosphate + CTP + H(+) = a CDP-1,2-diacyl-sn-glycerol + diphosphate [RHEA:16229]
